Organism: Spirosoma rhododendri. Proteins placed by automatic annotation (unreviewed entries).

Sub-pathway: L-homocysteine from S-adenosyl-L-homocysteine
Step 1 of 1: adenosylhomocysteinase (EC 3.13.2.1). Genes: ahcY (HH216_01980, A0A7L5DGF7)
  S-adenosyl-L-homocysteine + H2O = L-homocysteine + adenosine [RHEA:21708]

Pathway: L-homocysteine biosynthesis (amino-acid biosynthesis) in Spirosoma rhododendri.
